Dopamine biosynthesis in Cyclopterus lumpus

Class: Catecholamine biosynthesis. Proteins placed by automatic annotation (unreviewed entries).

Sub-pathway: dopamine from L-tyrosine
Step 1 of 2: tyrosine 3-monooxygenase (EC 1.14.16.2). Genes: th (A0A8C3B2U1)
  (6R)-L-erythro-5,6,7,8-tetrahydrobiopterin + L-tyrosine + O2 = (4aS,6R)-4a-hydroxy-L-erythro-5,6,7,8-tetrahydrobiopterin + L-dopa [RHEA:18201]
